EMBL GEMs Kosmotoga olearia TBF 19 5 1, a genome-scale metabolic model of Kosmotoga olearia TBF 19 5 1: subsystems with one or two reactions
The model file names no subsystems; reactions are grouped by the subsystem or pathway that their identifiers have in BiGG, VMH, KEGG or MetaCyc, so a group may be only a fragment of its pathway.

PHAs Metabolism
- (R)-3-Hydroxydodecanoyl-[acyl-carrier protein] + CoA ⇌ Acyl carrier protein + (R)-3-Hydroxydodecanoyl-CoA in the cytosol. 3 Hydroxyacyl ACPCoA Transacylase, no gene assigned.
- 3-Oxododecanoyl-CoA + H+ + NADPH ⇌ NADP+ + (R)-3-Hydroxydodecanoyl-CoA in the cytosol. R  Hydroxyacyl CoANADP oxidoreductase, no gene assigned.

Aromatic Compounds Degradation, B Ketoadipate pathway
- Succinyl-CoA + 3-Oxoadipate → 3-Oxoadipyl-CoA + Succinate in the cytosol. 3-oxoadipate CoA-transferase (EC 2.8.3.6), no gene assigned.

Benzoate degradation
- CoA + 3-Oxoadipyl-CoA → Acetyl-CoA + Succinyl-CoA in the cytosol. 3-oxoadipyl-CoA thiolase (EC 2.3.1.174), encoded by WP_012745098.1.

Vitamins and Cofactor Biosynthesis
- CoA + H2O → 2 H+ + Pantetheine 4'-phosphate + Adenosine 3',5'-bisphosphate in the cytosol. Acyl Carrier Protein Synthase (EC 3.6.1.-), encoded by WP_015868203.1.

Pyruvate Met
- Acetyl phosphate + H2O → Acetate + H+ + Phosphate in the cytosol. Acylphosphatase (2) (EC 3.6.1.7), encoded by WP_012745084.1.

TCA cycle
- NAD+ + Dihydrolipoamide → H+ + NADH + Lipoamide in the cytosol. Pyruvate dehydrogenase (dihydrolipoamide dehydrogenase) reversible (EC 1.8.1.4), encoded by WP_015868730.1.
- 2-Oxoglutarate + H+ + Lipoamide ⇌ CO2 + S Succinyldihydrolipoamide in the cytosol. Oxoglutarate dehydrogenase (lipoamide) (EC 1.2.4.2), no gene assigned.

Stickland Reaction
- 2-Oxoglutarate + D-Alanine ⇌ D-Glutamate + Pyruvate in the cytosol. D-alanine transaminase (EC 2.6.1.21), encoded by WP_012744601.1.

Glycerolipid metabolism
- D-Glyceraldehyde + H+ + NADPH → Glycerol + NADP+ in the cytosol. Alcohol dehydrogenase  glycerol  NADP (EC 1.1.1.72), encoded by WP_041288667.1.
- ATP + Dihydroxyacetone → ADP + Dihydroxyacetone phosphate + H+ in the cytosol. Dihydroxyacetone kinase (EC 2.7.1.29), encoded by WP_015868311.1.

Methylglyoxal Metabolism
- Dihydroxyacetone phosphate → Methylglyoxal + Phosphate in the cytosol. Methylglyoxal synthase (EC 4.2.3.3), encoded by WP_012744911.1 (can also be spontaneous).
- H+ + Methylglyoxal + NADPH → Acetol + NADP+ in the cytosol. Aldose reductase (methylglyoxal) (EC 1.1.1.-), encoded by WP_015869009.1 or WP_015869086.1.

Aromatic Compound degradation
- CoA + 4 H+ + O-Succinylbenzoyl-CoA ⇌ Succinyl-CoA + Benzoyl-CoA in the cytosol. Benzoylsuccinyl-CoA thiolase, no gene assigned.
- 4 H+ + Succinyl-CoA + Benzoate ⇌ Succinate + Benzoyl-CoA in the cytosol. Succinyl:benzoate CoA transferase, no gene assigned.

Other Amino Acid Metabolism
- D-Alanine + H2O + O2 → Hydrogen peroxide + Ammonium + Pyruvate in the cytosol. D amino acid oxidase (EC 1.4.3.3), encoded by WP_015868380.1.

Folate biosynthesis
- Dihydroneopterin → Glycolaldehyde + 2 Amino 4 hydroxy 6 hydroxymethyl 7 8 dihydropteridine in the cytosol. Dihydroneopterin aldolase, encoded by WP_015869080.1.

Riboflavin metabolism
- GTP + 3 H2O → Formate + 2 H+ + Diphosphate + 2 5 Diamino 6 hydroxy 4 5 phosphoribosylamino pyrimidine in the cytosol. GTP cyclohydrolase II, encoded by WP_015868587.1.
- H+ + H2O + 2 5 Diamino 6 hydroxy 4 5 phosphoribosylamino pyrimidine → 5-Amino-6-(5'-phosphoribosylamino)uracil + Ammonium in the cytosol. Diaminohydroxyphosphoribosylaminopyrimidine deaminase, encoded by WP_015868585.1.

Fatty acid synthesis
- 3 H+ + Malonyl-[acyl-carrier protein] + 2 NADPH + Octadecanoyl-ACP (n-C18:0ACP) → Acyl carrier protein + CO2 + H2O + 2 NADP+ + Eicosanoyl-ACP (n-C20:0) in the cytosol. Fatty acid biosynthesis (n-C20:0), no gene assigned.

Glycine, serine and threonine metabolism
- Glycine + H+ + Lipoylprotein → CO2 + S Aminomethyldihydrolipoylprotein in the cytosol. Glycine-cleavage complex (EC 1.4.4.2), encoded by WP_015868954.1 and WP_015868955.1.

One carbon pool by folate
- 5,6,7,8-Tetrahydrofolate + S Aminomethyldihydrolipoylprotein → 5,10-Methylenetetrahydrofolate + Ammonium + Dihydrolipolprotein in the cytosol. Glycine cleavage complex (EC 2.1.2.10), encoded by WP_015868957.1.

Glutamate metabolism
- ATP + L-Glutamate + Ammonium → ADP + L-Glutamine + H+ + Phosphate in the cytosol. Glutamine synthetase (EC 6.3.1.2), encoded by WP_012744802.1 or WP_015869074.1.
- L-Glutamate + H2O + NAD+ → 2-Oxoglutarate + H+ + NADH + Ammonium in the cytosol. Glutamate dehydrogenase  NAD (EC 1.4.1.4), encoded by WP_012744809.1.

Glycogen Metabolism
- 1124 H2O + Glycogen (n=1500 repeat units) (glc alpha 1,4/6 glc) → 750 D-Glucose + 375 Maltose in the extracellular space. Glycogen hydrolysis by samylases, encoded by WP_015868215.1.

Glyoxylate and dicarboxylate metabolism
- Glycolate + O2 → Glyoxylate + Hydrogen peroxide in the cytosol. Glycolate oxidase (EC 1.1.3.15), encoded by WP_015869323.1.
- Glycine + H2O + O2 → Glyoxylate + Hydrogen peroxide + Ammonium in the cytosol. Glycine oxidase (EC 1.4.3.19, 1.4.3.3), encoded by WP_015868380.1.

Nitrite metabolism
- 2 H+ + NADH + Hydroxylamine → H2O + NAD+ + Ammonium in the cytosol. Hydroxylamine reductase (EC 1.7.99.1), encoded by WP_041288932.1.

Putative Transporters
- 3-hydroxycinnamic acid [extracellular space] + H+ [extracellular space] ⇌ 3-hydroxycinnamic acid [cytosol] + H+ [cytosol]. 3-hydroxycinnamic acid transport via proton symport, reversible, encoded by WP_015868567.1.
- 3-(3-hydroxy-phenyl)propionate [extracellular space] + H+ [extracellular space] ⇌ 3-(3-hydroxy-phenyl)propionate [cytosol] + H+ [cytosol]. 3-(3-hydroxyphenyl)propionate transport via proton symport, reversible, encoded by WP_015868567.1.

Tyrosine metabolism
- 2-Hydroxyhepta-2-4-dienedioate ⇌ 2-Oxohept-3-ene-1,7-dioate in the cytosol. 2-hydroxyhepta-2,4-diene-1,7-dioate isomerase, encoded by WP_015868068.1.
- H2O + 2-Oxohept-3-ene-1,7-dioate → 2,4-Dihydroxyhept-2-enedioate in the cytosol. 2-oxo-hept-3-ene-1,7-dioate hydratase (EC 4.2.1.-), encoded by WP_015868303.1.

Glycine, serine, alanine, and threonine metabolism
- L-Homoserine + NAD+ ⇌ L-Aspartate 4-semialdehyde + H+ + NADH in the cytosol. HSDx (EC 1.1.1.3), no gene assigned.
- L-Allo-threonine → Acetaldehyde + Glycine in the cytosol. L-allo-Threonine Aldolase (EC 4.1.2.5), no gene assigned.

Channel-type facilitator
- Potassium [cytosol] + H+ [extracellular space] → H+ [cytosol] + Potassium [extracellular space]. Potassium transport out via proton antiport, encoded by WP_012745064.1 or WP_012745065.1 or WP_015869377.1 or WP_041288627.1 or WP_041288628.1.

Laminarine Metabolism
- H2O + Laminaribiose → 2 D-Glucose in the cytosol. Laminaribiase, no gene assigned.

Starch and sucrose metabolism
- H2O + Maltose → 2 D-Glucose in the cytosol. Alpha glucosidase (EC 3.2.1.20), encoded by WP_015868531.1.

Photosynthesis
- H+ + NADPH + 0.5 O2 → H2O + NADP+ in the cytosol. Mehler reaction (EC 1.6.3.2), encoded by WP_015868442.1.

Mannitol Metabolism
- NAD+ + D-Mannitol → D-Fructose + H+ + NADH in the cytosol. Mannitol dehydrogenase (fructose) (EC 1.1.1.67), encoded by WP_012744917.1.
- NAD+ + D-Mannitol ⇌ H+ + D-Mannose + NADH in the cytosol. Mannitol dehydrogenase (EC 1.1.1.255), encoded by WP_012744917.1.

Biomass and maintenance functions
- ATP + H2O → ADP + H+ + Phosphate in the cytosol. Nucleoside-triphosphatase (ATP) (EC 3.6.4.9), encoded by WP_012745137.1 or WP_015868257.1 or WP_015868903.1.
- ATP + H2O → ADP + H+ + Phosphate in the cytosol. ATP maintenance requirement (EC 3.6.1.15, 3.6.1.3, 3.6.1.5), spontaneous (no gene).

Nitrate Reduction Pathway
- 5 H+ + Nitrite + 2 Ferredoxin (reduced form 4:2) → H2O + 2 Ferredoxin (oxidized form 4:2) + Hydroxylamine in the cytosol. Nitrite Reductase (hydroxylamine forming), no gene assigned.

Valine, leucine and isoleucine degradation
- 4-Methyl-2-oxopentanoate + CoA + NAD+ → CO2 + NADH + Isovaleryl-CoA in the cytosol. 2-oxoisovalerate dehydrogenase (acylating; 4-methyl-2-oxopentaoate) (EC 1.2.1.25), no gene assigned.

Aromatic Acid Breakdown
- Phenylacetic acid [extracellular space] ⇌ Phenylacetic acid [periplasm]. Phenylacetic acid transport via outer membrane porin, encoded by WP_015868059.1.

Propanoate metabolism
- ATP + Bicarbonate + Propanoyl-CoA → ADP + H+ + (S)-Methylmalonyl-CoA + Phosphate in the cytosol. Propionyl-CoA carboxylase (EC 6.4.1.3), encoded by WP_015868711.1 and WP_082853876.1.

Raffinose Metabolism
- H2O + Raffinose → D-Fructose + Melibiose in the cytosol. Raffinose hydrolyzing enzyme (EC 3.2.1.26), encoded by WP_012744964.1.

Alternate Carbon source
- H2O + Raffinose → D-Fructose + Melibiose in the periplasm. Raffinose hydrolase (EC 3.2.1.26), encoded by WP_012744964.1.

Pentose and glucuronate interconversions
- H+ [extracellular space] + Ribitol [extracellular space] → H+ [cytosol] + Ribitol [cytosol]. Ribitol transport in via proton symporter, no gene assigned.
- NAD+ + Ribitol ⇌ H+ + NADH + D-Ribulose in the cytosol. Ribitol dehydrogenase (EC 1.1.1.56), no gene assigned.

Secondary transporters
- H+ [extracellular space] + D-Sorbitol [extracellular space] → H+ [cytosol] + D-Sorbitol [cytosol]. D sorbitol transport in via proton symport, no gene assigned.

Glycogen and sucrose metabolism
- D-Fructose 6-phosphate + UDPglucose → H+ + Sucrose 6-phosphate + UDP in the cytosol. Sucrose phosphate synthase (EC 2.4.1.14), encoded by WP_015868430.1.

Alanine, aspartate and glutamate metabolism
- Pyruvate + L-Serine ⇌ L-Alanine + Hydroxypyruvate in the cytosol. Serine-pyruvate aminotransferase (EC 2.6.1.51), encoded by WP_015869486.1.

Oxidoreduction of electron transfer metabolites
- H+ + NADPH + Succinyl-CoA ⇌ CoA + NADP+ + Succinic semialdehyde in the cytosol. Succinyl-coA reductase (NADPH) (EC 1.2.1.76), no gene assigned.

SUC transport
- ATP [cytosol] + H2O [cytosol] + Sucrose [extracellular space] → ADP [cytosol] + H+ [cytosol] + Phosphate [cytosol] + Sucrose [cytosol]. Sucrose transport in via ABC transport, no gene assigned.

Phosphate and sulfur
- 4 H+ + 3 NADPH + Sulfite → 3 H2O + Hydrogen sulfide + 3 NADP+ in the cytosol. Sulfite reductase  NADPH2 (EC 1.8.1.2), no gene assigned.

Oxidative Phosphorylation
- H+ + NADPH + Oxidized thioredoxin → NADP+ + Reduced thioredoxin in the cytosol. Thioredoxin reductase (NADPH) (EC 1.8.1.9), encoded by WP_012744818.1 or WP_015869386.1 or WP_082853814.1.

Tryptophan metabolism
- 2-Oxoglutarate + L-Tryptophan ⇌ L-Glutamate + Indolepyruvate in the cytosol. Tryptophan transaminase (EC 2.6.1.27), encoded by WP_015869366.1 or WP_015869484.1.

Sulfur metabolism
- 2 Reduced glutathione + Thiosulfate ⇌ Oxidized glutathione + Hydrogen sulfide + Sulfite in the cytosol. Thiosulfate Reductase (EC 2.8.1.3), no gene assigned.

Aminosugar metabolism
- H2O + UDP-N-acetyl-D-glucosamine → N-Acetyl-D-mannosamine + H+ + UDP in the cytosol. UDP-N-acetyl-D-glucosamine 2-epimerase (Hydrolysis) (EC 5.1.3.7), encoded by WP_015868704.1 or WP_015868966.1.